Adenosylcobalamin biosynthesis in Patiriisocius marinus

Class: Cofactor biosynthesis. Proteins placed by automatic annotation (unreviewed entries).

Sub-pathway: adenosylcobalamin from cob(II)yrinate a,c-diamide
Step 2 of 7: corrinoid adenosyltransferase (EC 2.5.1.17). Genes: ULMA_18290 (A0A5J4J1R2)
  2 cob(II)yrinate a,c diamide + reduced [electron-transfer flavoprotein] + 2 ATP = 2 adenosylcob(III)yrinate a,c-diamide + 2 triphosphate + oxidized [electron-transfer flavoprotein] + 3 H(+) [RHEA:11528]
  2 cob(II)alamin + reduced [electron-transfer flavoprotein] + 2 ATP = 2 adenosylcob(III)alamin + 2 triphosphate + oxidized [electron-transfer flavoprotein] + 3 H(+) [RHEA:28671]
